Organism: Cetobacterium ceti. Proteins placed by automatic annotation (unreviewed entries).

Sub-pathway: D-alanine from L-alanine
Step 1 of 1: alanine racemase (EC 5.1.1.1). Genes: SAMN02745174_00618 (A0A1T4KW09)
  L-alanine = D-alanine [RHEA:20249]

Pathway: D-alanine biosynthesis (amino-acid biosynthesis) in Cetobacterium ceti.
